Eicosanoid ligand-binding receptors

Organism: Gallus gallus
Source: Reactome R-GGA-391903

Inferred computationally, by protein orthology, from the curated human pathway; names of forms and residue numbers follow that pathway's proteins.

Part of: Class A/1 (Rhodopsin-like receptors)
Child pathways:
- Leukotriene receptors
- Prostanoid ligand receptors

References, PMID: 12615958, 15001665, 7938166

Participating genes (sub-pathways included) (10): CYSLTR1, CYSLTR2, EP3, EP4, GPR1, GPR17, LOC107051813, PTGER2, PTGFR, TBXA2R